FoF1-type ATP synthase in Carboxydothermus hydrogenoformans Z-2901

Genome GCF_000012865.1 (Clostridia); 9 of 12 orthologous groups present.

- AtpA, FoF1-type ATP synthase, alpha subunit (COG0056; EC 7.1.2.2): CHY_RS11785 (WP_011345413.1, 501 aa)
- AtpD, FoF1-type ATP synthase, beta subunit (COG0055; EC 7.1.2.2): CHY_RS11775 (WP_011345411.1, 473 aa)
- AtpG, FoF1-type ATP synthase, gamma subunit (COG0224; EC 7.1.2.2): CHY_RS11780 (WP_011345412.1, 282 aa)
- AtpH, FoF1-type ATP synthase, delta subunit (COG0712; EC 7.1.2.2): CHY_RS11790 (WP_011345414.1, 177 aa)
- AtpC, FoF1-type ATP synthase, epsilon subunit (COG0355; EC 7.1.2.2): CHY_RS11770 (WP_011345410.1, 134 aa)
- AtpB, FoF1-type ATP synthase, membrane subunit a (COG0356; EC 7.1.2.2): CHY_RS11805 (WP_226986708.1, 227 aa)
- AtpF, FoF1-type ATP synthase, membrane subunit b or b' (COG0711; EC 7.1.2.2): CHY_RS11795 (WP_011345415.1, 159 aa)
- AtpE, FoF1-type ATP synthase, membrane subunit c/Archaeal/vacuolar-type H+-ATPase, subunit K (COG0636; EC 7.1.2.2): CHY_RS11800 (WP_034541847.1, 78 aa)
- AtpZ, FoF1-type ATP synthase AtpZ/Atp1/AtpQ subunit, putative Ca2+/Mg2+ transporter (COG5336; EC 7.1.2.2): CHY_RS11815 (WP_011345419.1, 72 aa)
Not found in this genome: AtpI (COG3312), Atp1 (COG5756), AtpR (COG5757)
